One subsystem of Photobacterium_phosphoreum_S22_bc18_testmultiplegenomes (TheMEMOLab/SalmonMicrobialGenomeAtlas_SMGA), a genome-scale metabolic model of Photobacterium phosphoreum: 5 reactions and 9 genes.

- Acetyl-CoA + L-glutamate -> N-acetyl-L-glutamate(2-) + CoA + H+ in the cytosol. N-acetylglutamate synthase (EC 2.3.1.1), encoded by (Photobacterium_phosphoreum_S22_bc18__testmultiplegenomes.RAST.CDS.2042 or Photobacterium_phosphoreum_S22_bc18__testmultiplegenomes.RAST.CDS.1099 or Photobacterium_phosphoreum_S22_bc18__testmultiplegenomes.RAST.CDS.874 or Photobacterium_phosphoreum_S22_bc18__testmultiplegenomes.RAST.CDS.2380) or (Photobacterium_phosphoreum_S22_bc18__testmultiplegenomes.RAST.CDS.1101 or Photobacterium_phosphoreum_S22_bc18__testmultiplegenomes.RAST.CDS.3295).
- N(2)-acetyl-L-ornithine + H2O <-> Acetate + Ornithine in the cytosol. Acetylornithine deacetylase, reversible, encoded by Photobacterium_phosphoreum_S22_bc18__testmultiplegenomes.RAST.CDS.1717.
- Carbamoyl phosphate + Ornithine <-> L-citrulline + H+ + phosphate in the cytosol. ornithine carbamoyltransferase (EC 2.1.3.3), encoded by Photobacterium_phosphoreum_S22_bc18__testmultiplegenomes.RAST.CDS.2986.
- 2-acetamido-5-oxopentanoate + NADP+ + phosphate <-> N-acetyl-L-gamma-glutamyl phosphate(3-) + H+ + NADPH in the cytosol. N-acetyl-g-glutamyl-phosphate reductase (EC 1.2.1.38), encoded by Photobacterium_phosphoreum_S22_bc18__testmultiplegenomes.RAST.CDS.2383.
- L-Glutamate 5-semialdehyde -> 1-Pyrroline-5-carboxylate + H2O + H+ in the cytosol. L-Glutamate 5-Semialdehyde Dehydratase (Spontaneous), no gene assigned.

Subsystem: Urea cycle